Organism: Aquilegia oxysepala
Source: MapMan bin assignment (PLAZA 5.0)

Pantothenate (2):
Aqoxy2G03764, Aqoxy5G04084

Pantothenate kinase (1):
Aqoxy3G02917

Phosphopantothenoylcysteine synthetase (1):
Aqoxy2G00480

Phosphopantothenoylcysteine decarboxylase (3):
Aqoxy3G03446 Aqoxy2G02471 Aqoxy3G03447

Phosphopantetheine adenylyl transferase (2):
Aqoxy3G01739, Aqoxy5G01592

Kinase (1):
Aqoxy5G00709

MapMan bin: Coenzyme metabolism > coenzyme A biosynthesis
Identifier: 7.4
Parent bin: Coenzyme metabolism
Child terms with annotated genes: Coenzyme metabolism > coenzyme A biosynthesis > pantothenate biosynthesis (2); Coenzyme metabolism > coenzyme A biosynthesis > pantothenate kinase (1); Coenzyme metabolism > coenzyme A biosynthesis > phosphopantothenoylcysteine synthetase (1); Coenzyme metabolism > coenzyme A biosynthesis > phosphopantothenoylcysteine decarboxylase (3); Coenzyme metabolism > coenzyme A biosynthesis > phosphopantetheine adenylyl transferase (2); Coenzyme metabolism > coenzyme A biosynthesis > dephospho-coenzyme A kinase (1)
